Organism: Sporolactobacillus terrae DRG1, genome GCF_004014985.1 (Bacilli); 22 of 26 orthologous groups of one pathway present.

- AlaS, Alanyl-tRNA synthetase (COG0013; EC 6.1.1.7): C0679_RS09530 (WP_128166788.1, 880 aa)
  tRNA(Ala) + L-alanine + ATP = L-alanyl-tRNA(Ala) + AMP + diphosphate
- AsnS, Aspartyl/asparaginyl-tRNA synthetase (COG0017; EC 6.1.1.22): C0679_RS07750 (WP_028975580.1, 430 aa)
  tRNA(Asn) + L-asparagine + ATP = L-asparaginyl-tRNA(Asn) + AMP + diphosphate + H(+)
- ArgS, Arginyl-tRNA synthetase (COG0018; EC 6.1.1.19): C0679_RS14060 (WP_028977546.1, 556 aa)
  tRNA(Arg) + L-arginine + ATP = L-arginyl-tRNA(Arg) + AMP + diphosphate
- AspS, Aspartyl-tRNA synthetase (COG0173; EC 6.1.1.12): C0679_RS09640 (WP_128166814.1, 590 aa)
  tRNA(Asp) + L-aspartate + ATP = L-aspartyl-tRNA(Asp) + AMP + diphosphate
- CysS, Cysteinyl-tRNA synthetase (COG0215; EC 6.1.1.16): C0679_RS00555 (WP_028977320.1, 464 aa)
  tRNA(Cys) + L-cysteine + ATP = L-cysteinyl-tRNA(Cys) + AMP + diphosphate
- GatA, Asp-tRNAAsn/Glu-tRNAGln amidotransferase A subunit or related amidase (COG0154; EC 6.3.5.7): C0679_RS02630 (WP_223362435.1, 546 aa), C0679_RS04120 (WP_028977806.1, 389 aa), C0679_RS07795 (WP_037562547.1, 515 aa), C0679_RS12655 (WP_128167036.1, 485 aa)
  L-glutamyl-tRNA(Gln) + L-glutamine + ATP + H2O = L-glutaminyl-tRNA(Gln) + L-glutamate + ADP + phosphate + H(+)
- GatB, Asp-tRNAAsn/Glu-tRNAGln amidotransferase B subunit (COG0064): C0679_RS12650 (WP_028983584.1, 478 aa)
- GatC, Asp-tRNAAsn/Glu-tRNAGln amidotransferase C subunit (COG0721): C0679_RS12660 (WP_010023855.1, 98 aa)
- GRS1, Glycyl-tRNA synthetase (COG0423; EC 6.1.1.14): C0679_RS15295 (WP_028978127.1, 460 aa)
  tRNA(Gly) + glycine + ATP = glycyl-tRNA(Gly) + AMP + diphosphate
- HisS, Histidyl-tRNA synthetase (COG0124; EC 6.1.1.21): C0679_RS09645 (WP_028976711.1, 419 aa)
  tRNA(His) + L-histidine + ATP = L-histidyl-tRNA(His) + AMP + diphosphate + H(+)
- IleS, Isoleucyl-tRNA synthetase (COG0060; EC 6.1.1.5): C0679_RS06270 (WP_028977892.1, 923 aa)
  tRNA(Ile) + L-isoleucine + ATP = L-isoleucyl-tRNA(Ile) + AMP + diphosphate
- LeuS, Leucyl-tRNA synthetase (COG0495; EC 6.1.1.4): C0679_RS10505 (WP_028982718.1, 807 aa)
  tRNA(Leu) + L-leucine + ATP = L-leucyl-tRNA(Leu) + AMP + diphosphate
- LysU, Lysyl-tRNA synthetase (class II) (COG1190; EC 6.1.1.6): C0679_RS00450 (WP_128165935.1, 496 aa)
  tRNA(Lys) + L-lysine + ATP = L-lysyl-tRNA(Lys) + AMP + diphosphate
- MetG, Methionyl-tRNA synthetase (COG0143; EC 6.1.1.10): C0679_RS00270 (WP_028977037.1, 669 aa), C0679_RS03555 (WP_128166283.1, 544 aa)
  tRNA(Met) + L-methionine + ATP = L-methionyl-tRNA(Met) + AMP + diphosphate
- PheS, Phenylalanyl-tRNA synthetase alpha subunit (COG0016; EC 6.1.1.20): C0679_RS10135 (WP_128166874.1, 345 aa)
  tRNA(Phe) + L-phenylalanine + ATP = L-phenylalanyl-tRNA(Phe) + AMP + diphosphate + H(+)
- PheT, Phenylalanyl-tRNA synthetase beta subunit (COG0072; EC 6.1.1.20): C0679_RS10130 (WP_128166872.1, 805 aa)
  tRNA(Phe) + L-phenylalanine + ATP = L-phenylalanyl-tRNA(Phe) + AMP + diphosphate + H(+)
- ProS, Prolyl-tRNA synthetase (COG0442; EC 6.1.1.15): C0679_RS06770 (WP_028977272.1, 547 aa)
  tRNA(Pro) + L-proline + ATP = L-prolyl-tRNA(Pro) + AMP + diphosphate
- SerS, Seryl-tRNA synthetase (COG0172; EC 6.1.1.11): C0679_RS00060 (WP_028978148.1, 428 aa)
  (1) tRNA(Ser) + L-serine + ATP = L-seryl-tRNA(Ser) + AMP + diphosphate + H(+). (2) tRNA(Sec) + L-serine + ATP = L-seryl-tRNA(Sec) + AMP + diphosphate + H(+)
- TrpS, Tryptophanyl-tRNA synthetase (COG0180; EC 6.1.1.2): C0679_RS05620 (WP_028976112.1, 330 aa)
  tRNA(Trp) + L-tryptophan + ATP = L-tryptophyl-tRNA(Trp) + AMP + diphosphate + H(+)
- TyrS, Tyrosyl-tRNA synthetase (COG0162; EC 6.1.1.1): C0679_RS05850 (WP_028976068.1, 416 aa)
  tRNA(Tyr) + L-tyrosine + ATP = L-tyrosyl-tRNA(Tyr) + AMP + diphosphate + H(+)
- ThrS, Threonyl-tRNA synthetase (COG0441; EC 6.1.1.3): C0679_RS11145 (WP_028975658.1, 642 aa)
  tRNA(Thr) + L-threonine + ATP = L-threonyl-tRNA(Thr) + AMP + diphosphate + H(+)
- ValS, Valyl-tRNA synthetase (COG0525; EC 6.1.1.9): C0679_RS09835 (WP_128166846.1, 877 aa)
  tRNA(Val) + L-valine + ATP = L-valyl-tRNA(Val) + AMP + diphosphate
Not found in this genome: GlyS (COG0751), GlyQ (COG0752), LysS (COG1384), SepRS (COG2024)

Pathway or system: Aminoacyl-tRNA synthetases.
